A KEGG organism pathway
Organism: Leptospira santarosai (Prokaryotes > Bacteria > Spirochaetota > Leptospira)
Projected from a reference pathway through KEGG orthologs, so not all of it need apply to this organism.

Reaction sequence 1:
(1) D-Glucose 1-phosphate => dTDP-glucose. dTTP + D-Glucose 1-phosphate <=> Diphosphate + dTDP-glucose (R02328, EC 2.7.7.24). Catalysed by glucose-1-phosphate thymidylyltransferase: LSS_01179, LSS_16576.
(2) dTDP-glucose => dTDP-4-oxo-6-deoxy-D-glucose. dTDP-glucose <=> dTDP-4-oxo-6-deoxy-D-glucose + H2O (R06513, EC 4.2.1.46). Catalysed by dTDP-glucose 4,6-dehydratase: LSS_16571.
(3) dTDP-4-oxo-6-deoxy-D-glucose <=> dTDP-4-dehydro-beta-L-rhamnose (R06514, EC 5.1.3.13). Catalysed by dTDP-4-dehydrorhamnose 3,5-epimerase: LSS_16561.
(4) dTDP-4-dehydro-beta-L-rhamnose => dTDP-L-rhamnose. dTDP-L-rhamnose + NADP+ <=> dTDP-4-dehydro-beta-L-rhamnose + NADPH + H+ (R02777, EC 1.1.1.133). Catalysed by dTDP-4-dehydrorhamnose reductase: LSS_16566.

Further reactions:
* D-Glucose 1-phosphate <=> D-Glucose 6-phosphate (R08639, EC 5.4.2.2). Catalysed by phosphoglucomutase: LSS_09549.
* 1D-myo-Inositol 3-phosphate => myo-Inositol. 1D-myo-Inositol 3-phosphate + H2O <=> myo-Inositol + Orthophosphate (R01187, EC 3.1.3.25). Catalysed by myo-inositol-1(or 4)-monophosphatase: LSS_04656, LSS_12534, LSS_15236.
* D-Glucose => D-Glucose 6-phosphate. ATP + D-Glucose <=> ADP + D-Glucose 6-phosphate (R00299, EC 2.7.1.2). Catalysed by glucokinase: LSS_22370.

The pathway described above: Streptomycin biosynthesis - Leptospira santarosai
KEGG pathway lst00521
Class: Metabolism > Biosynthesis of other secondary metabolites

Streptomycin is an aminocyclitol-aminoglycoside antibiotic produced by Streptomyces griseus. Streptomycin consists of aminocyclitol (streptidine), 6-deoxyhexose (streptose), and N-methyl-L-glucosamine moieties, which are formed by independent biosynthetic pathways. All of the moieties are derived from D-glucose. The streptidine moiety is synthesized via myo-inositol, which is then oxidized at C-1 and transaminated to give scyllo-inosamine. After phosphorylation, the compound is transamidinated by arginine. The same procedure is repeated at the C-3 position. The streptose moiety is made from D-glucose via a dTDP-glucose pathway. The exact biosynthetic route for the N-methyl-L-glucosamine moiety is unknown, though the biosynthetic gene cluster have been proposed.

Modules complete in this genome:
* dTDP-L-Rha biosynthesis, Glc-1P => dTDP-L-Rha (M00793)
